Vibrio_splendidus_S52_bc47__testmultiplegenomes_RAST_fbamodel_SEED_model (TheMEMOLab/SalmonMicrobialGenomeAtlas_SMGA): Nicotinate and nicotinamide metabolism
Organism: Vibrio splendidus
14 reactions and 21 genes.
The model file names no subsystems; reactions are grouped by the subsystem or pathway that their identifiers have in BiGG, VMH, KEGG or MetaCyc, so a group may be only a fragment of its pathway.

reaction | equation | compartment | EC | gene rule | PMID
NADPH:NAD+ oxidoreductase (B-specific) | NAD + NADPH -> NADH + NADP | cytosol_0 | 1.6.1.1, 1.6.1.2, 1.6.1.3 | Vibrio_splendidus_S52_bc47__testmultiplegenomes.RAST.CDS.3486 or Vibrio_splendidus_S52_bc47__testmultiplegenomes.RAST.CDS.1191 or Vibrio_splendidus_S52_bc47__testmultiplegenomes.RAST.CDS.3486 or Vibrio_splendidus_S52_bc47__testmultiplegenomes.RAST.CDS.3485 | -
ATP:NAD+ 2'-phosphotransferase | ATP + NAD <-> NADP + ADP + H+ | cytosol_0 | 2.7.1.23 | Vibrio_splendidus_S52_bc47__testmultiplegenomes.RAST.CDS.394 | -
NAD+ phosphohydrolase | H2O + NAD -> AMP + 2 H+ + Nicotinamide ribonucleotide | cytosol_0 | 3.6.1.22, 3.6.1.9 | Vibrio_splendidus_S52_bc47__testmultiplegenomes.RAST.CDS.1215 | -
Nicotinamide ribonucleotide phosphohydrolase | H2O + Nicotinamide ribonucleotide -> Phosphate + N-Ribosylnicotinamide | cytosol_0 | 3.1.3.5 | (Vibrio_splendidus_S52_bc47__testmultiplegenomes.RAST.CDS.375 or Vibrio_splendidus_S52_bc47__testmultiplegenomes.RAST.CDS.3421 or Vibrio_splendidus_S52_bc47__testmultiplegenomes.RAST.CDS.303 or Vibrio_splendidus_S52_bc47__testmultiplegenomes.RAST.CDS.4589) or Vibrio_splendidus_S52_bc47__testmultiplegenomes.RAST.CDS.1542 | -
N-Ribosylnicotinamide:orthophosphate ribosyltransferase | Phosphate + N-Ribosylnicotinamide <-> H+ + Nicotinamide + Ribose 1-phosphate | cytosol_0 | 2.4.2.1 | (Vibrio_splendidus_S52_bc47__testmultiplegenomes.RAST.CDS.1661 or Vibrio_splendidus_S52_bc47__testmultiplegenomes.RAST.CDS.4549) or Vibrio_splendidus_S52_bc47__testmultiplegenomes.RAST.CDS.2860 | -
Nicotinate D-ribonucleoside:orthophosphate ribosyltransferase | Phosphate + Nicotinate D-ribonucleoside <-> H+ + Niacin + Ribose 1-phosphate | cytosol_0 | 2.4.2.1 | Vibrio_splendidus_S52_bc47__testmultiplegenomes.RAST.CDS.4549 or Vibrio_splendidus_S52_bc47__testmultiplegenomes.RAST.CDS.1661 | -
Nicotinamide-D-ribonucleotide amidohydrolase | H2O + Nicotinamide ribonucleotide <-> NH3 + Nicotinate ribonucleotide | cytosol_0 | 3.5.1.42 | Vibrio_splendidus_S52_bc47__testmultiplegenomes.RAST.CDS.1547 | -
Nicotinate D-ribonucleotide phosphohydrolase | H2O + Nicotinate ribonucleotide -> Phosphate + Nicotinate D-ribonucleoside | cytosol_0 | 3.1.3.5 | Vibrio_splendidus_S52_bc47__testmultiplegenomes.RAST.CDS.1542 or (Vibrio_splendidus_S52_bc47__testmultiplegenomes.RAST.CDS.303 or Vibrio_splendidus_S52_bc47__testmultiplegenomes.RAST.CDS.3421 or Vibrio_splendidus_S52_bc47__testmultiplegenomes.RAST.CDS.375 or Vibrio_splendidus_S52_bc47__testmultiplegenomes.RAST.CDS.4589) or (Vibrio_splendidus_S52_bc47__testmultiplegenomes.RAST.CDS.1135 or Vibrio_splendidus_S52_bc47__testmultiplegenomes.RAST.CDS.474) | -
ATP:nicotinamide-nucleotide adenylyltransferase | ATP + Nicotinate ribonucleotide <-> PPi + Deamido-NAD | cytosol_0 | 2.7.7.1, 2.7.7.18 | Vibrio_splendidus_S52_bc47__testmultiplegenomes.RAST.CDS.3906 | -
deamido NAD plus ammonia ligase AMP forming | ATP + NH3 + Deamido-NAD -> NAD + PPi + AMP + 2 H+ | cytosol_0 | 6.3.1.5, 6.3.5.1 | Vibrio_splendidus_S52_bc47__testmultiplegenomes.RAST.CDS.3907 | -
ATP:nicotinamide-nucleotide adenylyltransferase | ATP + Nicotinamide ribonucleotide -> NAD + PPi | cytosol_0 | 2.7.7.1, 2.7.7.18 | Vibrio_splendidus_S52_bc47__testmultiplegenomes.RAST.CDS.3906 | -
L aspartate oxygen oxidoreductase | O2 + L-Aspartate -> H2O2 + H+ + Iminoaspartate | cytosol_0 | 1.4.3.16 | Vibrio_splendidus_S52_bc47__testmultiplegenomes.RAST.CDS.1520 | -
glycerone phosphate iminosuccinate alkyltransferase cyclizing | Glycerone-phosphate + Iminoaspartate -> 2 H2O + Phosphate + Quinolinate | cytosol_0 | 2.5.1.72 | Vibrio_splendidus_S52_bc47__testmultiplegenomes.RAST.CDS.2158 | -
Nicotinate nucleotide pyrophosphate phosphoribosyltransferase carboxylating | H+ + PRPP + Quinolinate -> CO2 + PPi + Nicotinate ribonucleotide | cytosol_0 | 2.4.2.19 | Vibrio_splendidus_S52_bc47__testmultiplegenomes.RAST.CDS.1575 | -